Purine synthesis in Helicobacter winghamensis ATCC BAA 430
Subsystem of AGORA2 Helicobacter winghamensis ATCC BAA 430, a genome-scale metabolic model of Helicobacter winghamensis ATCC BAA 430, version 2.01. It holds 11 reactions and 11 genes.
Reactions are grouped by the subsystem they have in other AGORA2 strains.

1. adenylsuccinate lyase (ADSL1r), EC 4.3.2.2
   N6-(1,2-Dicarboxyethyl)-AMP <=> AMP + Fumarate  (cytoplasm)
   Genes: 556267.4.peg.630

2. adenylosuccinate lyase (ADSL2r), EC 4.3.2.2
   (S)-2-[5-Amino-1-(5-phospho-D-ribosyl)imidazole-4-carboxamido]succinate <=> 5-Amino-1-(5-Phospho-D-ribosyl)imidazole-4-carboxamide + Fumarate  (cytoplasm)
   Genes: 556267.4.peg.630

3. Phosphoribosylaminoimidazolecarboxamide Formyltransferase (AICART), EC 2.1.2.3
   10-Formyltetrahydrofolate + 5-Amino-1-(5-Phospho-D-ribosyl)imidazole-4-carboxamide <=> 5-Formamido-1-(5-phospho-D-ribosyl)imidazole-4-carboxamide + 5,6,7,8-Tetrahydrofolate  (cytoplasm)
   Genes: 556267.4.1144_12.peg

4. IMP Cyclohydrolase (IMPC), EC 2.1.2.3, 3.5.4.10
   Water + IMP <=> 5-Formamido-1-(5-phospho-D-ribosyl)imidazole-4-carboxamide  (cytoplasm)
   Genes: 556267.4.1144_12.peg

5. Glutamine Phosphoribosyldiphosphate Amidotransferase (GLUPRT), EC 2.4.2.14
   L-glutamine + Water + 5-Phospho-alpha-D-ribose 1-diphosphate => L-glutamate + Diphosphate + 5-Phospho-beta-D-ribosylamine  (cytoplasm)
   Genes: 556267.4.189.peg

6. phosphoribosylglycinamide synthetase (PRAGS), EC 6.3.4.13
   ATP + Glycine + 5-Phospho-beta-D-ribosylamine => ADP + N1-(5-Phospho-D-ribosyl)glycinamide + proton + hydrogenphosphate  (cytoplasm)
   Genes: 556267.4.58.peg

7. phosphoribosylglycinamide formyltransferase, irreversible (GARFTi), EC 2.1.2.2
   10-Formyltetrahydrofolate + N1-(5-Phospho-D-ribosyl)glycinamide => N2-Formyl-N1-(5-phospho-D-ribosyl)glycinamide + proton + 5,6,7,8-Tetrahydrofolate  (cytoplasm)
   Genes: 556267.4.593_3.peg

8. Phosphoribosylformylglycinamidine Synthase (PRFGS), EC 6.3.5.3
   ATP + N2-Formyl-N1-(5-phospho-D-ribosyl)glycinamide + L-glutamine + Water => ADP + 2-(Formamido)-N1-(5-phospho-D-ribosyl)acetamidine + L-glutamate + proton + hydrogenphosphate  (cytoplasm)
   Genes: 556267.4.1134_5.peg or 556267.4.779_6.peg or 556267.4.780_7.peg

9. phosphoribosylaminoimidazole synthase (PRAIS), EC 6.3.3.1
   ATP + 2-(Formamido)-N1-(5-phospho-D-ribosyl)acetamidine => ADP + 5-amino-1-(5-phospho-D-ribosyl)imidazole + 2 proton + hydrogenphosphate  (cytoplasm)
   Genes: 556267.4.1652_8.peg

10. Phosphoribosylaminoimidazole carboxylase (AIRC4), EC 4.1.1.21
   5-amino-1-(5-phospho-D-ribosyl)imidazole + ATP + Bicarbonate => 5-amino-1-(5-phospho-D-ribosyl)imidazole-4-carboxylate + ADP + proton + hydrogenphosphate  (cytoplasm)
   Genes: 556267.4.338_22.peg

11. phosphoribosylaminoimidazolesuccinocarboxamide synthase (PRASCSi), EC 6.3.2.6
   5-amino-1-(5-phospho-D-ribosyl)imidazole-4-carboxylate + L-aspartate + ATP => (S)-2-[5-Amino-1-(5-phospho-D-ribosyl)imidazole-4-carboxamido]succinate + ADP + proton + hydrogenphosphate  (cytoplasm)
   Genes: 556267.4.781_10.peg

Genes: 556267.4.peg.630, 556267.4.1144_12.peg, 556267.4.338_22.peg, 556267.4.593_3.peg, 556267.4.189.peg, 556267.4.58.peg, 556267.4.1652_8.peg, 556267.4.781_10.peg, 556267.4.1134_5.peg, 556267.4.779_6.peg, 556267.4.780_7.peg